# GRMZM2G112548 targets

Organism: Zea mays
Source: PlantRegMap
Method: promoter motif matches that lie in conserved elements or pass the FunTFBS conservation filter

Targets with a functional binding site (FunTFBS) (9):
AC208579.3_FG001, AC214507.3_FG001, GRMZM2G010912, GRMZM2G013915, GRMZM2G024996, GRMZM2G026355, GRMZM2G034810, GRMZM2G573867, GRMZM6G310687

Targets with a motif in a conserved element (106):
GRMZM2G106945, GRMZM2G090374, GRMZM2G435015, GRMZM2G348125, GRMZM2G156818, GRMZM5G873586, GRMZM2G010936, GRMZM2G449909, GRMZM2G032209, GRMZM2G027794, GRMZM2G022651, AC187887.3_FG008, GRMZM2G323938, GRMZM2G399641, GRMZM2G046458, GRMZM2G462803, GRMZM2G008764, GRMZM2G176081, GRMZM2G147809, GRMZM2G428933, GRMZM2G064562, GRMZM2G369701, GRMZM5G868471, GRMZM2G044128, GRMZM2G082683,
GRMZM2G414848, GRMZM2G358238, GRMZM2G005170, GRMZM2G399948, GRMZM2G105025, GRMZM2G388915, GRMZM2G420899, AC188978.3_FG008, GRMZM2G139213, MIR164g, GRMZM2G073581, GRMZM2G066388, MIR396c, GRMZM2G438178, GRMZM2G061900, GRMZM2G026597, GRMZM2G024806, GRMZM6G274034, GRMZM2G083620, AC208110.2_FG011, GRMZM2G090122, GRMZM2G436319, GRMZM2G009009, GRMZM2G367115, GRMZM2G118693,
GRMZM2G029194, GRMZM2G068244, GRMZM2G045084, GRMZM2G472372, GRMZM2G130379, GRMZM2G010302, GRMZM2G377115, GRMZM5G808836, GRMZM2G124436, GRMZM5G892675, GRMZM2G137551, GRMZM2G037624, GRMZM5G851655, GRMZM2G432774, GRMZM2G156459, GRMZM2G481021, GRMZM2G079389, GRMZM2G418515, GRMZM2G052357, GRMZM2G411771, GRMZM2G452801, GRMZM2G336962, AC190701.3_FG001, GRMZM2G000703, GRMZM5G810312,
GRMZM2G103137, AC217050.4_FG004, GRMZM2G467466, MIR393c, GRMZM5G885285, GRMZM2G029859, GRMZM2G069198, GRMZM2G025126, GRMZM2G435986, GRMZM5G871457, GRMZM2G103721, GRMZM2G031586, GRMZM5G891159, GRMZM2G503308, GRMZM2G176576, GRMZM2G108686, GRMZM2G156472, GRMZM5G891944, GRMZM2G114748, GRMZM2G080168, GRMZM2G164202, GRMZM2G414621, GRMZM2G024690, GRMZM5G841893, GRMZM2G090732,
GRMZM2G117811, GRMZM2G012229, GRMZM2G149511, GRMZM2G068943, GRMZM2G063688, AC149828.2_FG002

Family: NAC
